A KEGG organism pathway
Organism: Agarivorans sediminis (Prokaryotes > Bacteria > other Gammaproteobacteria > Agarivorans)
Genes are placed on KEGG's reference pathway by orthology. The organism may not use every step.

[Genes]
M0C34_10815: D-alanine--D-alanine ligase [K01921; EC 6.3.2.4]
M0C34_17140: D-alanine--D-alanine ligase [K01921; EC 6.3.2.4]
alr (M0C34_16905): alanine racemase [K01775; EC 5.1.1.1]
murF (M0C34_17170): UDP-N-acetylmuramoyl-tripeptide--D-alanyl-D-alanine ligase [K01929; EC 6.3.2.10]
mraY (M0C34_17165): phospho-N-acetylmuramoyl-pentapeptide-transferase [K01000; EC 2.7.8.13]
murG (M0C34_17150): undecaprenyldiphospho-muramoylpentapeptide beta-N-acetylglucosaminyltransferase [K02563; EC 2.4.1.227]

Name of this pathway: Vancomycin resistance - Agarivorans sediminis
KEGG pathway agz01502
Class: Human Diseases > Drug resistance: antimicrobial
